L-methionine biosynthesis via salvage pathway in Romboutsia maritimum

Class: Amino-acid biosynthesis. Proteins placed by automatic annotation (unreviewed entries).

Other members. Genes: CHF27_001500 (A0A371IWQ3)
